Methylglyoxal Metabolism in Asticcacaulis excentricus CB 48
Subsystem of EMBL GEMs Asticcacaulis excentricus CB 48, a genome-scale metabolic model of Asticcacaulis excentricus CB 48. It holds 4 reactions and 3 genes.
The model file names no subsystems; reactions are grouped by the subsystem or pathway that their identifiers have in BiGG, VMH, KEGG or MetaCyc, so a group may be only a fragment of its pathway.

- Dihydroxyacetone phosphate → Methylglyoxal + Phosphate in the cytosol. Methylglyoxal synthase (EC 4.2.3.3), spontaneous (no gene).
- H+ + Methylglyoxal + NADPH → Acetol + NADP+ in the cytosol. Aldose reductase (methylglyoxal) (EC 1.1.1.-), encoded by WP_013478673.1.
- H+ + Methylglyoxal + NADPH → L-Lactaldehyde + NADP+ in the cytosol. L-Lactaldehyde:NADP+ 1-oxidoreductase (EC 1.2.1.49), encoded by WP_013481069.1.
- Reduced glutathione + Methylglyoxal → (R)-S-Lactoylglutathione in the cytosol. Lactoylglutathione lyase (EC 4.4.1.5), encoded by WP_013477989.1.